Organism: Oryza sativa Kitaake
Source: MapMan bin assignment (PLAZA 5.0)

Genes assigned to this bin (1):
- OsKitaake02g020400

MapMan bin: Photosynthesis > photophosphorylation > photosystem II > assembly > assembly factor (LPA2)
Identifier: 1.1.1.3.2
Parent bin: Photosynthesis > photophosphorylation > photosystem II > assembly
